Organism: Nocardiopsis metallicus. Proteins placed by automatic annotation (unreviewed entries).

Sub-pathway: (S)-ureidoglycolate from allantoate (aminidohydrolase route)
Step 1 of 1: allantoicase (EC 3.5.3.4). Genes: alc (HNR07_000221, A0A840VZE0)
  allantoate + H2O = (S)-ureidoglycolate + urea [RHEA:11016]

Pathway: (S)-allantoin degradation (nitrogen metabolism) in Nocardiopsis metallicus.
